Organism: Homo sapiens
Evidence: text mining, prediction, high-throughput screens or automatic expansion of pathway diagrams; not curated as such by hand

Text-mined or predicted regulation:
1. CDK2 (Cyclin-dependent kinase 2) acts on [this gene product] [Sparser; PMID 32494624]
2. IRF1 (Interferon regulatory factor 1) induces transcription of [this gene product] [ExTRI; PMID 22002246]
3. NR3C2 (Mineralocorticoid receptor) induces transcription of [this gene product] [ExTRI; PMID 20427473]
4. TBX15 (T-box transcription factor TBX15) induces transcription of [this gene product] [ExTRI; PMID 18528488]
5. Transcription factors without a cited paper, each regulates transcription of [this gene product]: CEBPA, E2F1 [HOCOMOCO, PAZAR, DoRothEA confidence C]; CTCF, ESR1, ETS1, FOXA1, GATA2, HNF4A, SOX2, STAT1, TFAP2C, ZNF263 [PAZAR, DoRothEA confidence D]; CTCFL, HMGN3, KDM5B, KMT2A, MAF, MBD2, MYNN, NR2F1, SREBF2, TP63 [ReMap, DoRothEA confidence D]; E2F4 [ARACNe-GTEx, PAZAR, DoRothEA confidence D]; EBF1, GTF2B [ENCODE-proximal]; EGR1 [PAZAR, ReMap, DoRothEA confidence B]; FOS [ENCODE-proximal, PAZAR, DoRothEA confidence D]
6. Phosphorylation at Ser297 by [this gene product] [REACH; PMID 32494624]; CDK2 [Sparser; PMID 32494624]

Target: DOT1L
Identifier: Q8TEK3
Protein name: Histone-lysine N-methyltransferase, H3 lysine-79 specific